# Folate biosynthesis - Tachyglossus aculeatus (Australian echidna)
KEGG pathway tacu00790
Organism: Tachyglossus aculeatus (Australian echidna) (Eukaryotes > Animals > Mammals > Monotremata)
Projected from a reference pathway through KEGG orthologs, so not all of it need apply to this organism.
Only part of this genome's gene assignments is listed here.
Class: Metabolism > Metabolism of cofactors and vitamins

Tetrahydrobiopterin biosynthesis, GTP => BH4 (module M00842, complete in this genome)
Step 1: GTP => Formamidopyrimidine nucleoside triphosphate. GTP + H2O <=> Formamidopyrimidine nucleoside triphosphate (R00428, EC 3.5.4.16). Catalysed by GTP cyclohydrolase IA: GCH1 (119937127).
Step 2: Formamidopyrimidine nucleoside triphosphate => 2,5-Diaminopyrimidine nucleoside triphosphate. Formamidopyrimidine nucleoside triphosphate + H2O <=> 2,5-Diaminopyrimidine nucleoside triphosphate + Formate (R05046, EC 3.5.4.16). Catalysed by GTP cyclohydrolase IA: GCH1.
Step 3: 2,5-Diaminopyrimidine nucleoside triphosphate <=> 2,5-Diamino-6-(5'-triphosphoryl-3',4'-trihydroxy-2'-oxopentyl)-amino-4-oxopyrimidine (R05048, EC 3.5.4.16). Catalysed by GTP cyclohydrolase IA: GCH1.
Step 4: 2,5-Diamino-6-(5'-triphosphoryl-3',4'-trihydroxy-2'-oxopentyl)-amino-4-oxopyrimidine => 7,8-Dihydroneopterin 3'-triphosphate. 7,8-Dihydroneopterin 3'-triphosphate + H2O <=> 2,5-Diamino-6-(5'-triphosphoryl-3',4'-trihydroxy-2'-oxopentyl)-amino-4-oxopyrimidine (R04639, EC 3.5.4.16). Catalysed by GTP cyclohydrolase IA: GCH1.
Step 5: 7,8-Dihydroneopterin 3'-triphosphate => 6-Pyruvoyltetrahydropterin. 7,8-Dihydroneopterin 3'-triphosphate <=> 6-Pyruvoyltetrahydropterin + Triphosphate (R04286, EC 4.2.3.12). Catalysed by 6-pyruvoyltetrahydropterin/6-carboxytetrahydropterin synthase: PTS (119934336).
Step 6: 6-Pyruvoyltetrahydropterin => Tetrahydrobiopterin. Tetrahydrobiopterin + 2 NADP+ <=> 6-Pyruvoyltetrahydropterin + 2 NADPH + 2 H+ (R08208, EC 1.1.1.153). Catalysed by sepiapterin reductase: SPR (119926773).

Molybdenum cofactor biosynthesis, GTP => molybdenum cofactor (module M00880, complete in this genome)
Step 1: GTP => (8S)-3',8-Cyclo-7,8-dihydroguanosine 5'-triphosphate. GTP + S-Adenosyl-L-methionine + Reduced acceptor <=> (8S)-3',8-Cyclo-7,8-dihydroguanosine 5'-triphosphate + 5'-Deoxyadenosine + L-Methionine + Acceptor (R09394, EC 4.1.99.22). Catalysed by GTP 3',8-cyclase / cyclic pyranopterin monophosphate synthase: MOCS1 (119940896).
Step 2: (8S)-3',8-Cyclo-7,8-dihydroguanosine 5'-triphosphate => Precursor Z. (8S)-3',8-Cyclo-7,8-dihydroguanosine 5'-triphosphate + H2O <=> Precursor Z + Diphosphate (R11372, EC 4.6.1.17). Catalysed by GTP 3',8-cyclase / cyclic pyranopterin monophosphate synthase: MOCS1.
Step 3: Precursor Z => Molybdopterin. Precursor Z + 2 Thiocarboxy-[sulfur-carrier protein] <=> Molybdopterin + 2 Sulfur-carrier protein (R09395, EC 2.8.1.12). Catalysed by molybdopterin synthase catalytic subunit: 119944728.
Step 4: Molybdopterin => Adenylated molybdopterin. ATP + Molybdopterin <=> Diphosphate + Adenylated molybdopterin (R09726, EC 2.7.7.75). Catalysed by gephyrin: GPHN (119944608).
Step 5: Adenylated molybdopterin => Molybdoenzyme molybdenum cofactor. Adenylated molybdopterin + Molybdate <=> Molybdoenzyme molybdenum cofactor + AMP + H2O (R09735, EC 2.10.1.1). Catalysed by gephyrin: GPHN.

Tetrahydrofolate biosynthesis, GTP => THF (module M00126, partly present)
Step 1: GTP => Formamidopyrimidine nucleoside triphosphate. Reaction R00428 (GCH1), as in step 1 of module M00842.
Step 2: Formamidopyrimidine nucleoside triphosphate => 2,5-Diaminopyrimidine nucleoside triphosphate. Reaction R05046 (GCH1), as in step 2 of module M00842.
Step 3: 2,5-Diaminopyrimidine nucleoside triphosphate => 2,5-Diamino-6-(5'-triphosphoryl-3',4'-trihydroxy-2'-oxopentyl)-amino-4-oxopyrimidine. Reaction R05048 (GCH1), as in step 3 of module M00842.
Step 4: 2,5-Diamino-6-(5'-triphosphoryl-3',4'-trihydroxy-2'-oxopentyl)-amino-4-oxopyrimidine => 7,8-Dihydroneopterin 3'-triphosphate. Reaction R04639 (GCH1), as in step 4 of module M00842.
Step 5: 7,8-Dihydroneopterin 3'-triphosphate => Dihydroneopterin phosphate. Reaction R04638.
Step 6: Dihydroneopterin phosphate => 7,8-Dihydroneopterin. Reaction R04621.
* Alternative to steps 5-6: 7,8-Dihydroneopterin 3'-triphosphate => 7,8-Dihydroneopterin. 7,8-Dihydroneopterin 3'-triphosphate + 3 H2O <=> 7,8-Dihydroneopterin + 3 Orthophosphate (R04620, EC 3.1.3.1). Catalysed by alkaline phosphatase: ALPL (119928635), ALPI (119928913).
Step 7: 7,8-Dihydroneopterin => 6-(Hydroxymethyl)-7,8-dihydropterin. Reaction R03504.
Step 8: 6-(Hydroxymethyl)-7,8-dihydropterin => 6-Hydroxymethyl-7,8-dihydropterin diphosphate. Reaction R03503.
Step 9: From the product of step 7: 6-(Hydroxymethyl)-7,8-dihydropterin => Dihydropteroate. Reaction R03066.
Step 10: From the product of step 8: 6-Hydroxymethyl-7,8-dihydropterin diphosphate => Dihydropteroate. Reaction R03067.
Step 11: Dihydropteroate => Dihydrofolate. ATP + Dihydropteroate + L-Glutamate <=> ADP + Orthophosphate + Dihydrofolate (R02237, EC 6.3.2.17). Catalysed by folylpolyglutamate synthase: FPGS (119926580).
Step 12: Dihydrofolate <=> Tetrahydrofolate. Tetrahydrofolate + NAD+ <=> Dihydrofolate + NADH + H+ (R00936, EC 1.5.1.3). Catalysed by dihydrofolate reductase: DHFR (119944531). Alternatively: Tetrahydrofolate + NADP+ <=> Dihydrofolate + NADPH + H+ (R00939, EC 1.5.1.3). Catalysed by dihydrofolate reductase: DHFR.

Further reactions
* 7,8-Dihydroneopterin 3'-triphosphate => 6-Carboxy-5,6,7,8-tetrahydropterin. 7,8-Dihydroneopterin 3'-triphosphate + H2O <=> 6-Carboxy-5,6,7,8-tetrahydropterin + Acetaldehyde + Triphosphate (R09959, EC 4.1.2.50). Catalysed by 6-pyruvoyltetrahydropterin/6-carboxytetrahydropterin synthase: PTS.
* Dihydrofolate <=> Folate. Dihydrofolate + NAD+ <=> Folate + NADH + H+ (R02235, EC 1.5.1.3). Catalysed by dihydrofolate reductase: DHFR.
* Folate => Tetrahydrofolate. Tetrahydrofolate + 2 NAD+ <=> Folate + 2 NADH + 2 H+ (R00937, EC 1.5.1.3). Catalysed by dihydrofolate reductase: DHFR.
* Tetrahydrofolate <=> THF-L-glutamate. ATP + Tetrahydrofolate + L-Glutamate <=> ADP + Orthophosphate + THF-L-glutamate (R00942, EC 6.3.2.17). Catalysed by folylpolyglutamate synthase: FPGS.
* Folate => Tetrahydrofolate. Tetrahydrofolate + 2 NADP+ <=> Folate + 2 NADPH + 2 H+ (R00940, EC 1.5.1.3). Catalysed by dihydrofolate reductase: DHFR.
* Dihydrofolate <=> Folate. Dihydrofolate + NADP+ <=> Folate + NADPH + H+ (R02236, EC 1.5.1.3). Catalysed by dihydrofolate reductase: DHFR.
* 6-Pyruvoyltetrahydropterin => 6-Lactoyl-5,6,7,8-tetrahydropterin. 6-Lactoyl-5,6,7,8-tetrahydropterin + NADP+ <=> 6-Pyruvoyltetrahydropterin + NADPH + H+ (R04285, EC 1.1.1.184, 1.1.1.21). Catalysed by aldehyde reductase: 119933084, AKR1B10 (119933215); carbonyl reductase 1: 119945161.
* 6-Lactoyl-5,6,7,8-tetrahydropterin => Tetrahydrobiopterin. Tetrahydrobiopterin + NADP+ <=> 6-Lactoyl-5,6,7,8-tetrahydropterin + NADPH + H+ (R01813, EC 1.1.1.153). Catalysed by sepiapterin reductase: SPR.
* Tetrahydrobiopterin => 4a-Hydroxytetrahydrobiopterin. L-Phenylalanine + Tetrahydrobiopterin + Oxygen <=> L-Tyrosine + 4a-Hydroxytetrahydrobiopterin (R07211, EC 1.14.16.1). Catalysed by phenylalanine-4-hydroxylase: PAH (119936714).
* 4a-Hydroxytetrahydrobiopterin => Dihydrobiopterin. 4a-Hydroxytetrahydrobiopterin <=> Dihydrobiopterin + H2O (R04734, EC 4.2.1.96). Catalysed by 4a-hydroxytetrahydrobiopterin dehydratase: PCBD1 (119925555), PCBD2 (119950123).
* Dihydrobiopterin <=> Tetrahydrobiopterin. Dihydrobiopterin + NADH + H+ <=> Tetrahydrobiopterin + NAD+ (R01793, EC 1.5.1.34). Catalysed by dihydropteridine reductase: QDPR (119927274).
* Tetrahydrobiopterin => 4a-Hydroxytetrahydrobiopterin. L-Tyrosine + Tetrahydrobiopterin + Oxygen <=> 3,4-Dihydroxy-L-phenylalanine + 4a-Hydroxytetrahydrobiopterin (R07212, EC 1.14.16.2). Catalysed by tyrosine 3-monooxygenase: 119936609, TH (119943736).
* Tetrahydrobiopterin => 4a-Hydroxytetrahydrobiopterin. L-Tryptophan + Tetrahydrobiopterin + Oxygen <=> 5-Hydroxy-L-tryptophan + 4a-Hydroxytetrahydrobiopterin (R07213, EC 1.14.16.4). Catalysed by tryptophan 5-monooxygenase: TPH2 (119936821), TPH1 (119943575).
* Dihydrobiopterin <=> Tetrahydrobiopterin. Dihydrobiopterin + NADPH + H+ <=> Tetrahydrobiopterin + NADP+ (R01794, EC 1.5.1.34). Catalysed by dihydropteridine reductase: QDPR.
* 7,8-Dihydrobiopterin => Tetrahydrobiopterin. Tetrahydrobiopterin + NADP+ <=> 7,8-Dihydrobiopterin + NADPH + H+ (R11765, EC 1.5.1.3). Catalysed by dihydrofolate reductase: DHFR.
* Sepiapterin => 7,8-Dihydrobiopterin. 7,8-Dihydrobiopterin + NADP+ <=> Sepiapterin + NADPH + H+ (R02975, EC 1.1.1.153, 1.1.1.184). Catalysed by sepiapterin reductase: SPR; carbonyl reductase 1: 119945161.
* 6-Pyruvoyltetrahydropterin => 6-(1'-Hydroxy-2'-oxopropyl)-tetrahydropterin. 6-(1'-Hydroxy-2'-oxopropyl)-tetrahydropterin + NADP+ <=> 6-Pyruvoyltetrahydropterin + NADPH + H+ (R11763, EC 1.1.1.153). Catalysed by sepiapterin reductase: SPR.
* 6-(1'-Hydroxy-2'-oxopropyl)-tetrahydropterin => Tetrahydrobiopterin. Tetrahydrobiopterin + NADP+ <=> 6-(1'-Hydroxy-2'-oxopropyl)-tetrahydropterin + NADPH + H+ (R11764, EC 1.1.1.21). Catalysed by aldehyde reductase: 119933084, AKR1B10.
* Molybdoenzyme molybdenum cofactor => Thio-molybdenum cofactor. Molybdoenzyme molybdenum cofactor + L-Cysteine + Reduced acceptor + H+ <=> Thio-molybdenum cofactor + L-Alanine + H2O + Acceptor (R11583, EC 2.8.1.9). Catalysed by molybdenum cofactor sulfurtransferase: MOCOS (119948945).
* THF-polyglutamate <=> THF-polyglutamate. ATP + THF-polyglutamate(n) + L-Glutamate <=> ADP + Orthophosphate + THF-polyglutamate(n+1) (R04241, EC 6.3.2.17). Catalysed by folylpolyglutamate synthase: FPGS.
* THF-polyglutamate => Tetrahydrofolate. THF-polyglutamate + (n-1) H2O <=> Tetrahydrofolate + (n-1) L-Glutamate (R04242, EC 3.4.19.9). Catalysed by gamma-glutamyl hydrolase: GGH (119945563).

Modules complete in this genome
* Tetrahydrobiopterin biosynthesis, GTP => BH4 (M00842)
* Molybdenum cofactor biosynthesis, GTP => molybdenum cofactor (M00880)
